Organism: Winogradskyella epiphytica. Proteins placed by automatic annotation (unreviewed entries).

Member: UDP-3-O-(3-hydroxymyristoyl)glucosamine N-acyltransferase (EC 2.3.1.191). Genes: lpxD (DFQ11_102229, A0A2V4XF21), lpxD (DFQ11_102262, A0A2V4XZU6)
  a UDP-3-O-[(3R)-3-hydroxyacyl]-alpha-D-glucosamine + a (3R)-hydroxyacyl-[ACP] = a UDP-2-N,3-O-bis[(3R)-3-hydroxyacyl]-alpha-D-glucosamine + holo-[ACP] + H(+) [RHEA:53836]

Pathway: LPS lipid A biosynthesis (bacterial outer membrane biogenesis) in Winogradskyella epiphytica.
